# D-Amino acid metabolism - Acinetobacter faecalis ANC 7201
KEGG pathway afal00470
Organism: Acinetobacter faecalis ANC 7201
Derived from the reference map by orthology, which does not show that the pathway is active here.
Only part of this genome's gene assignments is listed here.
Class: Metabolism > Metabolism of other amino acids

[Reactions]
  LL-2,6-Diaminoheptanedioate <=> meso-2,6-Diaminoheptanedioate (R02735, EC 5.1.1.7). Catalysed by diaminopimelate epimerase: dapF (P3S51_04230).
